# Glycolysis / Gluconeogenesis - Anaplasma phagocytophilum HZ
KEGG pathway aph00010
Organism: Anaplasma phagocytophilum HZ (Prokaryotes > Bacteria > Alphaproteobacteria > Anaplasma)
Derived from the reference map by orthology, which does not show that the pathway is active here.
Class: Metabolism > Carbohydrate metabolism

Glycolysis is the process of converting glucose into pyruvate and generating small amounts of ATP (energy) and NADH (reducing power). It is a central pathway that produces important precursor metabolites: six-carbon compounds of glucose-6P and fructose-6P and three-carbon compounds of glycerone-P, glyceraldehyde-3P, glycerate-3P, phosphoenolpyruvate, and pyruvate. Acetyl-CoA, another important precursor metabolite, is produced by oxidative decarboxylation of pyruvate. When the enzyme genes of this pathway are examined in completely sequenced genomes, the reaction steps of three-carbon compounds from glycerone-P to pyruvate form a conserved core module, which is found in almost all organisms and which sometimes contains operon structures in bacterial genomes. Gluconeogenesis is a synthesis pathway of glucose from noncarbohydrate precursors. It is essentially a reversal of glycolysis with minor variations of alternative paths.

Pyruvate oxidation, pyruvate => acetyl-CoA (module M00307, complete in this genome)
Step 1: Pyruvate + Thiamin diphosphate => 2-(alpha-Hydroxyethyl)thiamine diphosphate. Pyruvate + Thiamin diphosphate <=> 2-(alpha-Hydroxyethyl)thiamine diphosphate + CO2 (R00014, EC 1.2.4.1). Catalysed by pyruvate dehydrogenase E1 component subunit alpha: pdhA (APH_0082); pyruvate dehydrogenase E1 component subunit beta: APH_1308.
Step 2: 2-(alpha-Hydroxyethyl)thiamine diphosphate + Enzyme N6-(lipoyl)lysine <=> [Dihydrolipoyllysine-residue acetyltransferase] S-acetyldihydrolipoyllysine + Thiamin diphosphate (R03270, EC 1.2.4.1). Catalysed by pyruvate dehydrogenase E1 component subunit alpha: pdhA; pyruvate dehydrogenase E1 component subunit beta: APH_1308.
Step 3: [Dihydrolipoyllysine-residue acetyltransferase] S-acetyldihydrolipoyllysine <=> Acetyl-CoA + Enzyme N6-(dihydrolipoyl)lysine. Acetyl-CoA + Enzyme N6-(dihydrolipoyl)lysine <=> CoA + [Dihydrolipoyllysine-residue acetyltransferase] S-acetyldihydrolipoyllysine (R02569, EC 2.3.1.12). Catalysed by pyruvate dehydrogenase E2 component (dihydrolipoyllysine-residue acetyltransferase): APH_1257.
Alternative to steps 1-3: Pyruvate => Acetyl-CoA. Pyruvate + CoA + NAD+ <=> Acetyl-CoA + CO2 + NADH + H+ (R00209, EC 1.2.1.104). Catalysed by pyruvate dehydrogenase E1 component subunit alpha: pdhA; pyruvate dehydrogenase E1 component subunit beta: APH_1308; dihydrolipoyl dehydrogenase: lpdA-2 (APH_0393), lpdA-3 (APH_1070), lpdA-1 (APH_0065); pyruvate dehydrogenase E2 component (dihydrolipoyllysine-residue acetyltransferase): APH_1257.
Step 4: Enzyme N6-(dihydrolipoyl)lysine <=> Enzyme N6-(lipoyl)lysine. Enzyme N6-(dihydrolipoyl)lysine + NAD+ <=> Enzyme N6-(lipoyl)lysine + NADH + H+ (R07618, EC 1.8.1.4). Catalysed by dihydrolipoyl dehydrogenase: lpdA-2, lpdA-3, lpdA-1.

Gluconeogenesis, oxaloacetate => fructose-6P (module M00003, partly present)
Step 1: Oxaloacetate => Phosphoenolpyruvate. Reaction R00431 or R00726 or R00341. No gene is listed for this step.
Step 2: Phosphoenolpyruvate <=> 2-Phospho-D-glycerate. 2-Phospho-D-glycerate <=> Phosphoenolpyruvate + H2O (R00658, EC 4.2.1.11). Catalysed by enolase 1/2/3: eno (APH_0695).
Step 3: 2-Phospho-D-glycerate <=> 3-Phospho-D-glycerate (R01518, EC 5.4.2.12). Catalysed by 2,3-bisphosphoglycerate-independent phosphoglycerate mutase: gpmI (APH_0389).
Step 4: 3-Phospho-D-glycerate <=> 3-Phospho-D-glyceroyl phosphate. ATP + 3-Phospho-D-glycerate <=> ADP + 3-Phospho-D-glyceroyl phosphate (R01512, EC 2.7.2.3). Catalysed by phosphoglycerate kinase: pgk (APH_1321).
Step 5: 3-Phospho-D-glyceroyl phosphate <=> D-Glyceraldehyde 3-phosphate. D-Glyceraldehyde 3-phosphate + Orthophosphate + NAD+ <=> 3-Phospho-D-glyceroyl phosphate + NADH + H+ (R01061, EC 1.2.1.12). Catalysed by glyceraldehyde 3-phosphate dehydrogenase (phosphorylating): gap (APH_1349).
Step 6: D-Glyceraldehyde 3-phosphate <=> Glycerone phosphate (R01015, EC 5.3.1.1). Catalysed by triosephosphate isomerase (TIM): tpiA (APH_0624).
Step 7: Glycerone phosphate + D-Glyceraldehyde 3-phosphate <=> D-Fructose 1,6-bisphosphate. D-Fructose 1,6-bisphosphate <=> Glycerone phosphate + D-Glyceraldehyde 3-phosphate (R01068, EC 4.1.2.13). Catalysed by fructose-bisphosphate aldolase, class I: fba (APH_1258).
Step 8: D-Fructose 1,6-bisphosphate => D-Fructose 6-phosphate. D-Fructose 1,6-bisphosphate + H2O <=> D-Fructose 6-phosphate + Orthophosphate (R00762, EC 3.1.3.11). Catalysed by fructose-1,6-bisphosphatase II: glpX (APH_0222).

Further reactions
Pyruvate <=> Phosphoenolpyruvate. ATP + Pyruvate + Orthophosphate <=> AMP + Phosphoenolpyruvate + Diphosphate (R00206, EC 2.7.9.1). Catalysed by pyruvate, orthophosphate dikinase: ppdK (APH_0185).

Modules complete in this genome
Pyruvate oxidation, pyruvate => acetyl-CoA (M00307)
